UDP-alpha-D-glucuronate biosynthesis in Denitromonas halophila

Class: Nucleotide-sugar biosynthesis. Proteins placed by automatic annotation (unreviewed entries).

Sub-pathway: UDP-alpha-D-glucuronate from UDP-alpha-D-glucose
Step 1 of 1: UDP-glucose 6-dehydrogenase (EC 1.1.1.22). Genes: FHP91_14670 (A0A557QJG3)
  UDP-alpha-D-glucose + 2 NAD(+) + H2O = UDP-alpha-D-glucuronate + 2 NADH + 3 H(+) [RHEA:23596]
